# C.cajan_39019 targets

Organism: Cajanus cajan
Source: PlantRegMap
Method: promoter scan with the factor's binding motif, no further support

Genes with the motif in their promoter (131):
C.cajan_16826, C.cajan_08561, C.cajan_02264, C.cajan_14158, C.cajan_38052, C.cajan_25496, C.cajan_12957, C.cajan_21152, C.cajan_08268, C.cajan_45553, C.cajan_45617, C.cajan_12214, C.cajan_40143, C.cajan_06487, C.cajan_06718, C.cajan_43535, C.cajan_43756, C.cajan_04295, C.cajan_35170, C.cajan_29401, C.cajan_43607, C.cajan_35996, C.cajan_15199, C.cajan_11728, C.cajan_32687,
C.cajan_13537, C.cajan_29255, C.cajan_10856, C.cajan_41449, C.cajan_44692, C.cajan_37874, C.cajan_27526, C.cajan_18844, C.cajan_38304, C.cajan_35143, C.cajan_11198, C.cajan_16304, C.cajan_26927, C.cajan_11784, C.cajan_43350, C.cajan_48546, C.cajan_09930, C.cajan_28192, C.cajan_47583, C.cajan_36696, C.cajan_12297, C.cajan_33263, C.cajan_32991, C.cajan_11125, C.cajan_11578,
C.cajan_44366, C.cajan_41497, C.cajan_11943, C.cajan_28397, C.cajan_16751, C.cajan_32212, C.cajan_12506, C.cajan_05251, C.cajan_35595, C.cajan_38030, C.cajan_45960, C.cajan_34094, C.cajan_02658, C.cajan_10802, C.cajan_04377, C.cajan_25844, C.cajan_27150, C.cajan_07488, C.cajan_02753, C.cajan_00742, C.cajan_17245, C.cajan_26823, C.cajan_34682, C.cajan_32380, C.cajan_03239,
C.cajan_02894, C.cajan_07785, C.cajan_35994, C.cajan_05556, C.cajan_00741, C.cajan_30419, C.cajan_37707, C.cajan_31731, C.cajan_01632, C.cajan_14707, C.cajan_16452, C.cajan_17610, C.cajan_29557, C.cajan_39627, C.cajan_22708, C.cajan_15206, C.cajan_48515, C.cajan_26956, C.cajan_13466, C.cajan_31716, C.cajan_26114, C.cajan_22368, C.cajan_23288, C.cajan_26894, C.cajan_29105,
C.cajan_25035, C.cajan_37731, C.cajan_13735, C.cajan_00021, C.cajan_16271, C.cajan_17061, C.cajan_16217, C.cajan_34871, C.cajan_33872, C.cajan_35990, C.cajan_12956, C.cajan_33673, C.cajan_09146, C.cajan_40078, C.cajan_40186, C.cajan_40644, C.cajan_10180, C.cajan_20044, C.cajan_29319, C.cajan_01201, C.cajan_05732, C.cajan_15002, C.cajan_23299, C.cajan_29395, C.cajan_00321,
C.cajan_37565, C.cajan_35136, C.cajan_34978, C.cajan_00965, C.cajan_18740, C.cajan_19968
